Transport, Inner Membrane in Arenimonas oryziterrae DSM 21050 YC6267
Subsystem of EMBL GEMs Arenimonas oryziterrae DSM 21050 YC6267, a genome-scale metabolic model of Arenimonas oryziterrae DSM 21050 YC6267. It holds 78 reactions and 30 genes.
The model file names no subsystems; reactions are grouped by the subsystem or pathway that their identifiers have in BiGG, VMH, KEGG or MetaCyc, so a group may be only a fragment of its pathway.

1. 2-Acyl-sn-glycero-3-phosphoethanolamine (n-C14:0) transporter via facilitated diffusion (periplasm)
   2-Acyl-sn-glycero-3-phosphoethanolamine (n-C14:0) [periplasm] => 2-Acyl-sn-glycero-3-phosphoethanolamine (n-C14:0) [cytosol]

2. 2-Acyl-sn-glycero-3-phosphoethanolamine (n-C14:1) transporter via facilitated diffusion (periplasm)
   2-Acyl-sn-glycero-3-phosphoethanolamine (n-C14:1) [periplasm] => 2-Acyl-sn-glycero-3-phosphoethanolamine (n-C14:1) [cytosol]

3. 4-hydroxy-L-threonine transport
   H+ [periplasm] + 4-Hydroxy-L-threonine [periplasm] <=> 4-Hydroxy-L-threonine [cytosol] + H+ [cytosol]

4. Acetate reversible transport via proton symport (periplasm)
   Acetate [periplasm] + H+ [periplasm] <=> Acetate [cytosol] + H+ [cytosol]
   Genes: WP_026802622.1

5. Arginine/agmatine antiport (periplasm)
   Agmatine [cytosol] + L-Arginine [periplasm] <=> L-Arginine [cytosol] + Agmatine [periplasm]
   Genes: WP_022968960.1

6. Arsenite efflux via ATP hydrolysis (periplasm), EC 3.6.3.16
   Arsenite [cytosol] + ATP [cytosol] + H2O [cytosol] => ADP [cytosol] + H+ [cytosol] + Phosphate [cytosol] + Arsenite [periplasm]

7. Arsenate reversible transport via symport (periplasm)
   H+ [periplasm] + Arsenate [periplasm] <=> Arsenate [cytosol] + H+ [cytosol]
   Genes: WP_022969079.1

8. Aspartate transport via proton symport (2 H) (periplasm)
   L-Aspartate [periplasm] + 2 H+ [periplasm] => L-Aspartate [cytosol] + 2 H+ [cytosol]
   Genes: WP_026802622.1

9. L-aspartate transport in via proton symport (periplasm)
   L-Aspartate [periplasm] + H+ [periplasm] => L-Aspartate [cytosol] + H+ [cytosol]
   Genes: WP_022968458.1

10. Benzoate transport in via proton symport (periplasm)
   H+ [periplasm] + Benzoate [periplasm] => H+ [cytosol] + Benzoate [cytosol]
   Genes: WP_026802622.1

11. L-Cysteinylglycine (Cys-Gly) transport via ABC system (periplasm)
   ATP [cytosol] + H2O [cytosol] + Cys-Gly [periplasm] => ADP [cytosol] + Cys-Gly [cytosol] + H+ [cytosol] + Phosphate [cytosol]

12. CO2 transporter via diffusion (periplasm)
   CO2 [periplasm] <=> CO2 [cytosol]
   Genes: none (spontaneous)

13. Chromate transport via ABC system (periplasm)
   ATP [cytosol] + H2O [cytosol] + Chromate [periplasm] => ADP [cytosol] + H+ [cytosol] + Phosphate [cytosol] + Chromate [cytosol]
   Genes: WP_022969203.1 and WP_022969204.1 and WP_022969205.1 and WP_022969206.1

14. L-cysteine export via facilitated transport
   L-Cysteine [cytosol] => L-Cysteine [periplasm]
   Genes: WP_022970194.1

15. D-alanine transport in via proton symport (periplasm)
   D-Alanine [periplasm] + H+ [periplasm] => D-Alanine [cytosol] + H+ [cytosol]

16. Ethanol reversible transport via diffusion (periplasm)
   Ethanol [periplasm] <=> Ethanol [cytosol]
   Genes: none (spontaneous)

17. Fatty-acid--CoA ligase (isobutanoate transport via vectoral Co-A coupling)
   ATP [cytosol] + CoA [cytosol] + H+ [periplasm] + Isobutyrate [periplasm] => AMP [cytosol] + H+ [cytosol] + Diphosphate [cytosol] + Isobutyryl-CoA [cytosol]
   Genes: WP_022969493.1

18. Fatty-acid--CoA ligase (butanoate transport via vectoral Co-A coupling)
   ATP [cytosol] + CoA [cytosol] + Butyrate (n-C4:0) [periplasm] + H+ [periplasm] => AMP [cytosol] + Butanoyl-CoA [cytosol] + H+ [cytosol] + Diphosphate [cytosol]
   Genes: WP_022969493.1

19. Iron (II) transport via ABC system (GTP) (periplasm)
   GTP [cytosol] + H2O [cytosol] + Fe2+ [periplasm] => Fe2+ [cytosol] + GDP [cytosol] + H+ [cytosol] + Phosphate [cytosol]
   Genes: WP_022968056.1

20. Iron (III) transport via ABC system (GTP) (periplasm)
   GTP [cytosol] + H2O [cytosol] + Fe3+ [periplasm] => Fe3+ [cytosol] + GDP [cytosol] + H+ [cytosol] + Phosphate [cytosol]
   Genes: WP_022968056.1

21. Enterochelin transport2 via ABC system periplasm
   ATP [cytosol] + Enterochelin [cytosol] + H2O [cytosol] => ADP [cytosol] + H+ [cytosol] + Phosphate [cytosol] + Enterochelin [periplasm]
   Genes: WP_022969733.1

22. Fumarate transport via proton symport (2 H) (periplasm)
   Fumarate [periplasm] + 2 H+ [periplasm] => Fumarate [cytosol] + 2 H+ [cytosol]
   Genes: WP_026802622.1

23. D-glucuronate transport via proton symport, reversible (periplasm)
   D-Glucuronate [periplasm] + H+ [periplasm] <=> D-Glucuronate [cytosol] + H+ [cytosol]

24. L-glutamate transport via proton symport, reversible (periplasm)
   L-Glutamate [periplasm] + H+ [periplasm] <=> L-Glutamate [cytosol] + H+ [cytosol]
   Genes: WP_022968458.1

25. Sn-Glycerol 3-phosphate transport via ABC system (periplasm), EC 3.6.3.20
   ATP [cytosol] + H2O [cytosol] + Glycerol 3-phosphate [periplasm] => ADP [cytosol] + Glycerol 3-phosphate [cytosol] + H+ [cytosol] + Phosphate [cytosol]

26. Glutathione export via ABC system (cytoplasm to periplasm)
   ATP [cytosol] + Reduced glutathione [cytosol] + H2O [cytosol] => ADP [cytosol] + H+ [cytosol] + Phosphate [cytosol] + Reduced glutathione [periplasm]

27. H2O transport via diffusion (periplasm)
   H2O [periplasm] <=> H2O [cytosol]
   Genes: none (spontaneous)

28. Hexanoate transport via proton symport, reversible (periplasm)
   H+ [periplasm] + Hexanoate (n-C6:0) [periplasm] <=> H+ [cytosol] + Hexanoate (n-C6:0) [cytosol]

29. KDO(2)-lipid IV A transport via ABC system (periplasm)
   ATP [cytosol] + H2O [cytosol] + KDO(2)-lipid IV(A) [cytosol] => ADP [cytosol] + H+ [cytosol] + Phosphate [cytosol] + KDO(2)-lipid IV(A) [periplasm]
   Genes: WP_022967817.1 or WP_022969865.1

30. Malate transport via proton symport (2 H) (periplasm)
   2 H+ [periplasm] + L-Malate [periplasm] => 2 H+ [cytosol] + L-Malate [cytosol]
   Genes: WP_026802622.1

31. Methanol reversible transport via diffusion (periplasm)
   Methanol [periplasm] <=> Methanol [cytosol]
   Genes: none (spontaneous)

32. Oxaloacetate transport via proton symport 2 H  periplasm
   2 H+ [periplasm] + Oxaloacetate [periplasm] => 2 H+ [cytosol] + Oxaloacetate [cytosol]
   Genes: WP_026802622.1

33. Orotate transport via proton symport (2 H) (periplasm)
   2 H+ [periplasm] + Orotate [periplasm] => 2 H+ [cytosol] + Orotate [cytosol]
   Genes: WP_026802622.1

34. Oxalate:Formate antiporter (periplasm)
   Formate [cytosol] + Oxalate [periplasm] <=> Oxalate [cytosol] + Formate [periplasm]

35. Phosphatidate transport via ABC system (n-C12:0, periplasm)
   ATP [cytosol] + H2O [cytosol] + 1,2-didodecanoyl-sn-glycerol 3-phosphate [cytosol] => ADP [cytosol] + H+ [cytosol] + Phosphate [cytosol] + 1,2-didodecanoyl-sn-glycerol 3-phosphate [periplasm]
   Genes: WP_022967817.1 or WP_022969865.1

36. Phosphatidate transport via ABC system (n-C14:0, periplasm)
   ATP [cytosol] + H2O [cytosol] + 1,2-ditetradecanoyl-sn-glycerol 3-phosphate [cytosol] => ADP [cytosol] + H+ [cytosol] + Phosphate [cytosol] + 1,2-ditetradecanoyl-sn-glycerol 3-phosphate [periplasm]
   Genes: WP_022967817.1 or WP_022969865.1

37. Phosphatidate transport via ABC system (n-C14:1, periplasm)
   ATP [cytosol] + H2O [cytosol] + 1,2-ditetradec-7-enoyl-sn-glycerol 3-phosphate [cytosol] => ADP [cytosol] + H+ [cytosol] + Phosphate [cytosol] + 1,2-ditetradec-7-enoyl-sn-glycerol 3-phosphate [periplasm]
   Genes: WP_022967817.1 or WP_022969865.1

38. Phosphatidate transport via ABC system (n-C16:0, periplasm)
   ATP [cytosol] + H2O [cytosol] + 1,2-dihexadecanoyl-sn-glycerol 3-phosphate [cytosol] => ADP [cytosol] + H+ [cytosol] + Phosphate [cytosol] + 1,2-dihexadecanoyl-sn-glycerol 3-phosphate [periplasm]
   Genes: WP_022967817.1 or WP_022969865.1

39. Phosphatidate transport via ABC system (n-C16:1, periplasm)
   ATP [cytosol] + H2O [cytosol] + 1,2-dihexadec-9-enoyl-sn-glycerol 3-phosphate [cytosol] => ADP [cytosol] + H+ [cytosol] + Phosphate [cytosol] + 1,2-dihexadec-9-enoyl-sn-glycerol 3-phosphate [periplasm]
   Genes: WP_022967817.1 or WP_022969865.1

40. Phosphatidate transport via ABC system (n-C18:0, periplasm)
   ATP [cytosol] + H2O [cytosol] + 1,2-dioctadecanoyl-sn-glycerol 3-phosphate [cytosol] => ADP [cytosol] + H+ [cytosol] + Phosphate [cytosol] + 1,2-dioctadecanoyl-sn-glycerol 3-phosphate [periplasm]
   Genes: WP_022967817.1 or WP_022969865.1

41. Phosphatidate transport via ABC system (n-C18:1, periplasm)
   ATP [cytosol] + H2O [cytosol] + 1,2-dioctadec-11-enoyl-sn-glycerol 3-phosphate [cytosol] => ADP [cytosol] + H+ [cytosol] + Phosphate [cytosol] + 1,2-dioctadec-11-enoyl-sn-glycerol 3-phosphate [periplasm]
   Genes: WP_022967817.1 or WP_022969865.1

42. Phosphatidylethanolamine transport via ABC system (n-C12:0, periplasm)
   ATP [cytosol] + H2O [cytosol] + Phosphatidylethanolamine (didodecanoyl, n-C12:0) [cytosol] => ADP [cytosol] + H+ [cytosol] + Phosphate [cytosol] + Phosphatidylethanolamine (didodecanoyl, n-C12:0) [periplasm]
   Genes: WP_022967817.1 or WP_022969865.1

43. Phosphatidylethanolamine transport via ABC system (n-C14:0, periplasm)
   ATP [cytosol] + H2O [cytosol] + Phosphatidylethanolamine (ditetradecanoyl, n-C14:0) [cytosol] => ADP [cytosol] + H+ [cytosol] + Phosphate [cytosol] + Phosphatidylethanolamine (ditetradecanoyl, n-C14:0) [periplasm]
   Genes: WP_022967817.1 or WP_022969865.1

44. Phosphatidylethanolamine transport via ABC system (n-C14:1, periplasm)
   ATP [cytosol] + H2O [cytosol] + Phosphatidylethanolamine (ditetradec-7-enoyl, n-C14:1) [cytosol] => ADP [cytosol] + H+ [cytosol] + Phosphate [cytosol] + Phosphatidylethanolamine (ditetradec-7-enoyl, n-C14:1) [periplasm]
   Genes: WP_022967817.1 or WP_022969865.1

45. Phosphatidylethanolamine transport via ABC system (n-C16:0, periplasm)
   ATP [cytosol] + H2O [cytosol] + Phosphatidylethanolamine (dihexadecanoyl, n-C16:0) [cytosol] => ADP [cytosol] + H+ [cytosol] + Phosphate [cytosol] + Phosphatidylethanolamine (dihexadecanoyl, n-C16:0) [periplasm]
   Genes: WP_022967817.1 or WP_022969865.1

46. Phosphatidylethanolamine transport via ABC system (n-C16:1, periplasm)
   ATP [cytosol] + H2O [cytosol] + Phosphatidylethanolamine (dihexadec-9enoyl, n-C16:1) [cytosol] => ADP [cytosol] + H+ [cytosol] + Phosphate [cytosol] + Phosphatidylethanolamine (dihexadec-9enoyl, n-C16:1) [periplasm]
   Genes: WP_022967817.1 or WP_022969865.1

47. Phosphatidylethanolamine transport via ABC system (n-C18:0, periplasm)
   ATP [cytosol] + H2O [cytosol] + Phosphatidylethanolamine (dioctadecanoyl, n-C18:0) [cytosol] => ADP [cytosol] + H+ [cytosol] + Phosphate [cytosol] + Phosphatidylethanolamine (dioctadecanoyl, n-C18:0) [periplasm]
   Genes: WP_022967817.1 or WP_022969865.1

48. Phosphatidylethanolamine transport via ABC system (n-C18:1, periplasm)
   ATP [cytosol] + H2O [cytosol] + Phosphatidylethanolamine (dioctadec-11-enoyl, n-C18:1) [cytosol] => ADP [cytosol] + H+ [cytosol] + Phosphate [cytosol] + Phosphatidylethanolamine (dioctadec-11-enoyl, n-C18:1) [periplasm]
   Genes: WP_022967817.1 or WP_022969865.1

49. Phosphatidylglycerol transport via ABC system (n-C12:0, periplasm)
   ATP [cytosol] + H2O [cytosol] + Phosphatidylglycerol (didodecanoyl, n-C12:0) [cytosol] => ADP [cytosol] + H+ [cytosol] + Phosphate [cytosol] + Phosphatidylglycerol (didodecanoyl, n-C12:0) [periplasm]
   Genes: WP_022967817.1 or WP_022969865.1

50. Phosphatidylglycerol transport via ABC system (n-C14:0, periplasm)
   ATP [cytosol] + H2O [cytosol] + Phosphatidylglycerol (ditetradecanoyl, n-C14:0) [cytosol] => ADP [cytosol] + H+ [cytosol] + Phosphate [cytosol] + Phosphatidylglycerol (ditetradecanoyl, n-C14:0) [periplasm]
   Genes: WP_022967817.1 or WP_022969865.1

51. Phosphatidylglycerol transport via ABC system (n-C14:1, periplasm)
   ATP [cytosol] + H2O [cytosol] + Phosphatidylglycerol (ditetradec-7-enoyl, n-C14:1) [cytosol] => ADP [cytosol] + H+ [cytosol] + Phosphate [cytosol] + Phosphatidylglycerol (ditetradec-7-enoyl, n-C14:1) [periplasm]
   Genes: WP_022967817.1 or WP_022969865.1

52. Phosphatidylglycerol transport via ABC system (n-C16:0, periplasm)
   ATP [cytosol] + H2O [cytosol] + Phosphatidylglycerol (dihexadecanoyl, n-C16:0) [cytosol] => ADP [cytosol] + H+ [cytosol] + Phosphate [cytosol] + Phosphatidylglycerol (dihexadecanoyl, n-C16:0) [periplasm]
   Genes: WP_022967817.1 or WP_022969865.1

53. Phosphatidylglycerol transport via ABC system (n-C16:1, periplasm)
   ATP [cytosol] + H2O [cytosol] + Phosphatidylglycerol (dihexadec-9-enoyl, n-C16:1) [cytosol] => ADP [cytosol] + H+ [cytosol] + Phosphate [cytosol] + Phosphatidylglycerol (dihexadec-9-enoyl, n-C16:1) [periplasm]
   Genes: WP_022967817.1 or WP_022969865.1

54. Phosphatidylglycerol transport via ABC system (n-C18:0, periplasm)
   ATP [cytosol] + H2O [cytosol] + Phosphatidylglycerol (dioctadecanoyl, n-C18:0) [cytosol] => ADP [cytosol] + H+ [cytosol] + Phosphate [cytosol] + Phosphatidylglycerol (dioctadecanoyl, n-C18:0) [periplasm]
   Genes: WP_022967817.1 or WP_022969865.1

55. Phosphatidylglycerol transport via ABC system (n-C18:1, periplasm)
   ATP [cytosol] + H2O [cytosol] + Phosphatidylglycerol (dioctadec-11-enoyl, n-C18:1) [cytosol] => ADP [cytosol] + H+ [cytosol] + Phosphate [cytosol] + Phosphatidylglycerol (dioctadec-11-enoyl, n-C18:1) [periplasm]
   Genes: WP_022967817.1 or WP_022969865.1

56. Phosphatidylglycerophosphate transport via ABC system (n-C12:0, periplasm)
   ATP [cytosol] + H2O [cytosol] + Phosphatidylglycerophosphate (didodecanoyl, n-C12:0) [cytosol] => ADP [cytosol] + H+ [cytosol] + Phosphate [cytosol] + Phosphatidylglycerophosphate (didodecanoyl, n-C12:0) [periplasm]
   Genes: WP_022967817.1 or WP_022969865.1

57. Phosphatidylglycerophosphate transport via ABC system (n-C14:0, periplasm)
   ATP [cytosol] + H2O [cytosol] + Phosphatidylglycerophosphate (ditetradecanoyl, n-C14:0) [cytosol] => ADP [cytosol] + H+ [cytosol] + Phosphate [cytosol] + Phosphatidylglycerophosphate (ditetradecanoyl, n-C14:0) [periplasm]
   Genes: WP_022967817.1 or WP_022969865.1

58. Phosphatidylglycerophosphate transport via ABC system (n-C14:1, periplasm)
   ATP [cytosol] + H2O [cytosol] + Phosphatidylglycerophosphate (ditetradec-7-enoyl, n-C14:1) [cytosol] => ADP [cytosol] + H+ [cytosol] + Phosphate [cytosol] + Phosphatidylglycerophosphate (ditetradec-7-enoyl, n-C14:1) [periplasm]
   Genes: WP_022967817.1 or WP_022969865.1

59. Phosphatidylglycerophosphate transport via ABC system (n-C16:0, periplasm)
   ATP [cytosol] + H2O [cytosol] + Phosphatidylglycerophosphate (dihexadecanoyl, n-C16:0) [cytosol] => ADP [cytosol] + H+ [cytosol] + Phosphate [cytosol] + Phosphatidylglycerophosphate (dihexadecanoyl, n-C16:0) [periplasm]
   Genes: WP_022967817.1 or WP_022969865.1

60. Phosphatidylglycerophosphate transport via ABC system (n-C16:1, periplasm)
   ATP [cytosol] + H2O [cytosol] + Phosphatidylglycerophosphate (dihexadec-9-enoyl, n-C16:1) [cytosol] => ADP [cytosol] + H+ [cytosol] + Phosphate [cytosol] + Phosphatidylglycerophosphate (dihexadec-9-enoyl, n-C16:1) [periplasm]
   Genes: WP_022967817.1 or WP_022969865.1

61. Phosphatidylglycerophosphate transport via ABC system (n-C18:0, periplasm)
   ATP [cytosol] + H2O [cytosol] + Phosphatidylglycerophosphate (dioctadecanoyl, n-C18:0) [cytosol] => ADP [cytosol] + H+ [cytosol] + Phosphate [cytosol] + Phosphatidylglycerophosphate (dioctadecanoyl, n-C18:0) [periplasm]
   Genes: WP_022967817.1 or WP_022969865.1

62. Phosphatidylglycerophosphate transport via ABC system (n-C18:1, periplasm)
   ATP [cytosol] + H2O [cytosol] + Phosphatidylglycerophosphate (dioctadec-11-enoyl, n-C18:1) [cytosol] => ADP [cytosol] + H+ [cytosol] + Phosphate [cytosol] + Phosphatidylglycerophosphate (dioctadec-11-enoyl, n-C18:1) [periplasm]
   Genes: WP_022967817.1 or WP_022969865.1

63. Inorganic diphosphatase (one proton translocation) (periplasm), EC 3.6.1.1
   H2O [cytosol] + Diphosphate [cytosol] => 2 Phosphate [cytosol] + H+ [periplasm]
   Genes: WP_022970434.1

64. Na+/Propionate symporter (periplasm)
   Sodium [periplasm] + Propionate (n-C3:0) [periplasm] => Sodium [cytosol] + Propionate (n-C3:0) [cytosol]
   Genes: WP_022968059.1

65. Na+/Proline-L symporter (periplasm)
   Sodium [periplasm] + L-Proline [periplasm] => Sodium [cytosol] + L-Proline [cytosol]
   Genes: WP_022968059.1

66. Putrescine transport via ABC system (periplasm), EC 3.6.3.31
   ATP [cytosol] + H2O [cytosol] + Putrescine [periplasm] => ADP [cytosol] + H+ [cytosol] + Phosphate [cytosol] + Putrescine [cytosol]
   Genes: (WP_022968706.1 and WP_022968707.1 and WP_022968708.1 and WP_026802392.1) or (WP_022968809.1 and WP_022968810.1 and WP_022968811.1 and WP_026802409.1)

67. Salmochelin S4 transport via ABC system periplasm
   ATP [cytosol] + H2O [cytosol] + Salmochelin-S4 [cytosol] => ADP [cytosol] + H+ [cytosol] + Phosphate [cytosol] + Salmochelin-S4 [periplasm]
   Genes: WP_022969733.1

68. Sulfite transport via ABC system (periplasm)
   ATP [cytosol] + H2O [cytosol] + Sulfite [periplasm] => ADP [cytosol] + H+ [cytosol] + Phosphate [cytosol] + Sulfite [cytosol]
   Genes: WP_022969203.1 and WP_022969204.1 and WP_022969205.1 and WP_022969206.1

69. Spermidine transport via ABC system (periplasm), EC 3.6.3.31
   ATP [cytosol] + H2O [cytosol] + Spermidine [periplasm] => ADP [cytosol] + H+ [cytosol] + Phosphate [cytosol] + Spermidine [cytosol]
   Genes: WP_022968809.1 and WP_022968810.1 and WP_022968811.1 and WP_026802409.1

70. Succinate transport via proton symport (2 H) (periplasm)
   2 H+ [periplasm] + Succinate [periplasm] => 2 H+ [cytosol] + Succinate [cytosol]
   Genes: WP_026802622.1

71. D Tartrate facilitated transport periplasm
   D-tartrate [periplasm] <=> D-tartrate [cytosol]

72. UHBZ1t LPAREN pp RPAREN
   H+ [periplasm] + 4-Hydroxybenzoate [periplasm] <=> 4-Hydroxybenzoate [cytosol] + H+ [cytosol]

73. D-arabinose transport via proton symport (periplasm)
   H+ [periplasm] + D Arabinose [periplasm] => H+ [cytosol] + D Arabinose [cytosol]
   Genes: WP_022970159.1

74. D-arabinose transport via proton antiport (periplasm)
   H+ [periplasm] + D Arabinose [cytosol] => H+ [cytosol] + D Arabinose [periplasm]

75. Indole transport via proton symport, irreversible (periplasm)
   H+ [cytosol] + Indole [cytosol] => H+ [periplasm] + Indole [periplasm]
   Genes: WP_022969719.1 or (WP_022969720.1 and WP_022970378.1) or (WP_022969720.1 and WP_022970378.1 and WP_022970423.1)

76. Indole transport via proton symport, reversible (periplasm)
   H+ [periplasm] + Indole [periplasm] <=> H+ [cytosol] + Indole [cytosol]

77. L-threonine efflux transport via proton antiport (periplasm)
   L-Threonine [cytosol] + H+ [periplasm] => H+ [cytosol] + L-Threonine [periplasm]
   Genes: WP_022968714.1

78. L-threonine reversible transport via proton symport (periplasm)
   H+ [periplasm] + L-Threonine [periplasm] <=> H+ [cytosol] + L-Threonine [cytosol]

Genes: WP_026802622.1, WP_022968960.1, WP_022969079.1, WP_022968458.1, WP_022969203.1, WP_022969204.1, WP_022969205.1, WP_022969206.1, WP_022970194.1, WP_022970159.1, WP_022969493.1, WP_022968056.1, WP_022969733.1, WP_022969719.1, WP_022969720.1, WP_022970378.1, WP_022970423.1, WP_022967817.1, WP_022969865.1, WP_022970434.1, WP_022968059.1, WP_022968706.1, WP_022968707.1, WP_022968708.1, WP_026802392.1, WP_022968809.1, WP_022968810.1, WP_022968811.1, WP_026802409.1, WP_022968714.1